Pathway: RNA polymerase - Neorhizobium petrolearium
KEGG pathway npm03020
Organism: Neorhizobium petrolearium (Prokaryotes > Bacteria > Alphaproteobacteria > Neorhizobium)
Projected from a reference pathway through KEGG orthologs, so not all of it need apply to this organism.
Only part of this genome's gene assignments is listed here.
Class: Genetic Information Processing > Transcription

Genes
  QEO92_07360: DNA-directed RNA polymerase subunit alpha [K03040; EC 2.7.7.6]
  rpoB (QEO92_07195): DNA-directed RNA polymerase subunit beta [K03043; EC 2.7.7.6]
  rpoC (QEO92_07200): DNA-directed RNA polymerase subunit beta' [K03046; EC 2.7.7.6]
  rpoZ (QEO92_04550): DNA-directed RNA polymerase subunit omega [K03060; EC 2.7.7.6]
